Aminoacyl-tRNA synthetases in Parasphaerochaeta coccoides DSM 17374

Genome GCF_000208385.1 (Spirochaetota); 19 of 26 orthologous groups present.

- AlaS, Alanyl-tRNA synthetase (COG0013; EC 6.1.1.7): SPICO_RS05660 (WP_013739719.1, 598 aa)
- AsnS, Aspartyl/asparaginyl-tRNA synthetase (COG0017; EC 6.1.1.22): SPICO_RS04575 (WP_013739506.1, 463 aa)
- ArgS, Arginyl-tRNA synthetase (COG0018; EC 6.1.1.19): SPICO_RS05180 (WP_013739623.1, 587 aa)
- AspS, Aspartyl-tRNA synthetase (COG0173; EC 6.1.1.12): SPICO_RS00625 (WP_041394922.1, 597 aa)
- CysS, Cysteinyl-tRNA synthetase (COG0215; EC 6.1.1.16): SPICO_RS01900 (WP_013739004.1, 478 aa)
- GRS1, Glycyl-tRNA synthetase (COG0423; EC 6.1.1.14): SPICO_RS05060 (WP_013739600.1, 444 aa)
- HisS, Histidyl-tRNA synthetase (COG0124; EC 6.1.1.21): SPICO_RS02660 (WP_013739152.1, 433 aa)
- IleS, Isoleucyl-tRNA synthetase (COG0060; EC 6.1.1.5): SPICO_RS02630 (WP_013739146.1, 1044 aa)
- LeuS, Leucyl-tRNA synthetase (COG0495; EC 6.1.1.4): SPICO_RS00440 (WP_245523207.1, 839 aa)
- LysS, Lysyl-tRNA synthetase (class I) (COG1384; EC 6.1.1.6): SPICO_RS07600 (WP_041395182.1, 520 aa)
- MetG, Methionyl-tRNA synthetase (COG0143; EC 6.1.1.10): SPICO_RS03605 (WP_041395548.1, 739 aa)
- PheS, Phenylalanyl-tRNA synthetase alpha subunit (COG0016; EC 6.1.1.20): SPICO_RS06600 (WP_013739892.1, 514 aa)
- PheT, Phenylalanyl-tRNA synthetase beta subunit (COG0072; EC 6.1.1.20): SPICO_RS06595 (WP_013739891.1, 566 aa)
- ProS, Prolyl-tRNA synthetase (COG0442; EC 6.1.1.15): SPICO_RS00590 (WP_013738757.1, 586 aa)
- SerS, Seryl-tRNA synthetase (COG0172; EC 6.1.1.11): SPICO_RS04720 (WP_013739535.1, 428 aa)
- TrpS, Tryptophanyl-tRNA synthetase (COG0180; EC 6.1.1.2): SPICO_RS07035 (WP_013739976.1, 330 aa)
- TyrS, Tyrosyl-tRNA synthetase (COG0162; EC 6.1.1.1): SPICO_RS05055 (WP_013739599.1, 418 aa)
- ThrS, Threonyl-tRNA synthetase (COG0441; EC 6.1.1.3): SPICO_RS01065 (WP_013738849.1, 588 aa), SPICO_RS06295 (WP_013739834.1, 586 aa)
- ValS, Valyl-tRNA synthetase (COG0525; EC 6.1.1.9): SPICO_RS01940 (WP_013739012.1, 884 aa), SPICO_RS02115 (WP_013739045.1, 879 aa), SPICO_RS07620 (WP_013740089.1, 884 aa)
Not found in this genome: GatA (COG0154), GatB (COG0064), GatC (COG0721), GlyS (COG0751), GlyQ (COG0752), LysU (COG1190), SepRS (COG2024)
